KLF16: predicted functional interactions
Reactome functional interaction network. Organism: Homo sapiens.

KLF16 has a predicted functional interaction (classifier score) with AEBP2 (0.89), ARID2 (0.91), ARID4B (0.89), BBX (0.93), BRD2 (0.91), BRMS1 (0.89), BRMS1L (0.89), CFL1 (0.93), CTR9 (0.89), E2F6 (0.91), ELF1 (0.89), ELF2 (0.93), FOXJ2 (0.94), FOXK2 (0.97), FOXP1 (0.89), GMEB2 (0.91), HIC2 (0.89), HIVEP1 (0.93), HMBOX1 (0.88), IKZF3 (0.91), ING2 (0.89), KLF13 (0.88), KLF3 (0.91), MAX (0.89), MBD3L1 (0.88), MED20 (0.89), MED6 (0.92), MED8 (0.92), MGA (0.91), MTF1 (0.90), MXD1 (0.92), MXD4 (0.93), MZF1 (0.89), NCOR2 (0.92), NFX1 (0.89), NIPBL (0.89), PCGF1 (0.91), PCGF6 (0.91), PHF12 (0.95), PHF6 (0.94), RAD21 (0.89), RLF (0.93), SIN3A (0.89), SNAI3 (0.93), SUDS3 (0.89), TADA2B (0.90), TAF5 (0.96), TAF6 (0.97), TBL1Y (0.92), TCEA2 (0.91), TFAM (0.93), TFE3 (0.96), ZBTB10 (0.94), ZBTB14 (0.93), ZBTB33 (0.91), ZBTB34 (0.93), ZBTB4 (0.91), ZBTB40 (0.89), ZBTB42 (0.93), ZBTB45 (0.93), ZBTB49 (0.89), ZBTB7B (0.89), ZBTB8A (0.91), ZFHX4 (0.89), ZFP1 (0.93), ZFP3 (0.89), ZHX1 (0.91), ZIC5 (0.91), ZIM3 (0.89), ZKSCAN4 (0.96), ZNF10 (0.89), ZNF100 (0.89), ZNF107 (0.96), ZNF131 (0.94), ZNF142 (0.91), ZNF143 (0.93), ZNF169 (0.91), ZNF182 (0.90), ZNF213 (0.89), ZNF217 (0.89), ZNF221 (0.89), ZNF224 (0.89), ZNF248 (0.91), ZNF256 (0.94), ZNF263 (0.89), ZNF300 (0.89), ZNF304 (0.89), ZNF331 (0.89), ZNF350 (0.89), ZNF383 (0.89), ZNF441 (0.89), ZNF467 (0.93), ZNF48 (0.89), ZNF486 (0.89), ZNF490 (0.89), ZNF507 (0.88), ZNF510 (0.90), ZNF512 (0.91), ZNF521 (0.96), ZNF528 (0.89), ZNF530 (0.89), ZNF534 (0.89), ZNF548 (0.89), ZNF549 (0.89), ZNF554 (0.89), ZNF566 (0.89), ZNF575 (0.89), ZNF584 (0.89), ZNF585A (0.89), ZNF613 (0.91), ZNF615 (0.89), ZNF644 (0.96), ZNF652 (0.89), ZNF664 (0.89), ZNF682 (0.89), ZNF689 (0.89), ZNF76 (0.92), ZNF764 (0.89), ZNF768 (0.93), ZNF770 (0.96), ZNF784 (0.89), ZNF787 (0.91), ZNF80 (0.89), ZNF83 (0.93), ZNF850 (0.96), ZNF91 (0.93), ZNF93 (0.89), ZSCAN21 (0.93), ZSCAN22 (0.89), ZSCAN4 (0.89).